One subsystem of EMBL GEMs Actinobacillus succinogenes 130Z, a genome-scale metabolic model of Actinobacillus succinogenes 130Z: 12 reactions and 9 genes.
The model file names no subsystems; reactions are grouped by the subsystem or pathway that their identifiers have in BiGG, VMH, KEGG or MetaCyc, so a group may be only a fragment of its pathway.

1. Murein D,D-carboxypeptidase (murein5p3p) (periplasm), EC 3.4.16.4
   H2O + Two linked disacharide pentapeptide and tripeptide murein units (uncrosslinked, middle of chain) -> D-Alanine + Two linked disacharide tetrapeptide and tripeptide murein units (uncrosslinked, middle of chain)  (periplasm)
   Genes: WP_012072453.1 or WP_012073192.1

2. Murein L,D-carboxypeptidase (murein4p3p) (periplasm), EC 3.4.17.13
   H2O + Two linked disacharide tetrapeptide and tripeptide murein units (uncrosslinked, middle of chain) -> D-Alanine + Two linked disacharide tripeptide murein units (uncrosslinked, middle of chain)  (periplasm)

3. Murein polymerizing transglycosylase
   2 Undecaprenyl-diphospho-N-acetylmuramoyl-(N-acetylglucosamine)-L-ala-D-glu-meso-2,6-diaminopimeloyl-D-ala-D-ala [cytosol] -> 2 H+ [cytosol] + 2 Undecaprenyl diphosphate [cytosol] + Two linked disacharide pentapeptide murein units (uncrosslinked, middle of chain) [periplasm]
   Genes: WP_012072446.1 or WP_012073288.1 or WP_041834751.1 or WP_083757688.1 or (WP_012072446.1 and WP_041834678.1) or (WP_041834678.1 and WP_041834751.1)

4. Murein crosslinking transpeptidase 1A:(A2pm->D-ala) (periplasm)
   Two linked disacharide pentapeptide murein units (uncrosslinked, middle of chain) -> D-Alanine + Two disacharide linked murein units, pentapeptide crosslinked tetrapeptide (A2pm->D-ala) (middle of chain)  (periplasm)
   Genes: WP_012072446.1 or WP_012072450.1 or WP_012073663.1 or WP_041834751.1

5. Murein D,D-carboxypeptidase (murein5px4p) (periplasm), EC 3.4.16.4
   H2O + Two disacharide linked murein units, pentapeptide crosslinked tetrapeptide (A2pm->D-ala) (middle of chain) -> D-Alanine + Two disacharide linked murein units, tetrapeptide corsslinked tetrapeptide (A2pm->D-ala) (middle of chain)  (periplasm)
   Genes: WP_012072453.1 or WP_012073192.1

6. Murein L,D-carboxypeptidase (murein5px4p) (periplasm), EC 3.4.17.13
   H2O + Two disacharide linked murein units, pentapeptide crosslinked tetrapeptide (A2pm->D-ala) (middle of chain) -> D-Alanyl-D-alanine + Two disacharide linked murein units, tripeptide crosslinked tetrapeptide (A2pm->D-ala) (middle of chain)  (periplasm)

7. Murein crosslinking transpeptidase 1B:(A2pm->A2pm) (periplasm)
   Two linked disacharide pentapeptide murein units (uncrosslinked, middle of chain) -> D-Alanyl-D-alanine + Two disacharide linked murein units, pentapeptide corsslinked tripeptide (A2pm->A2pm) (middle of chain)  (periplasm)
   Genes: WP_012072446.1 or WP_041834751.1

8. Murein D,D-carboxypeptidase (murein5p5p) (periplasm), EC 3.4.16.4
   H2O + Two linked disacharide pentapeptide murein units (uncrosslinked, middle of chain) -> D-Alanine + Two linked disacharide pentapeptide and tetrapeptide murein units (uncrosslinked, middle of chain)  (periplasm)
   Genes: WP_012072453.1 or WP_012073192.1

9. Murein D,D-carboxypeptidase (murein5p4p) (periplasm), EC 3.4.16.4
   H2O + Two linked disacharide pentapeptide and tetrapeptide murein units (uncrosslinked, middle of chain) -> D-Alanine + Two linked disacharide tetrapeptide murein units (uncrosslinked, middle of chain)  (periplasm)
   Genes: WP_012072453.1 or WP_012073192.1

10. Murein polymerizing transglycosylase 2 (three linked units)
   Undecaprenyl-diphospho-N-acetylmuramoyl-(N-acetylglucosamine)-L-ala-D-glu-meso-2,6-diaminopimeloyl-D-ala-D-ala [cytosol] + Two linked disacharide pentapeptide murein units (uncrosslinked, middle of chain) [periplasm] -> H+ [cytosol] + Undecaprenyl diphosphate [cytosol] + Three linked disacharide pentapeptide murein units (uncrosslinked, middle of chain) [periplasm]
   Genes: WP_012072446.1 or WP_012073288.1 or WP_041834751.1 or (WP_012072446.1 and WP_041834678.1) or (WP_041834678.1 and WP_041834751.1)

11. Murein crosslinking transpeptidase 1A:(A2pm->D-ala) (periplasm)
   Three linked disacharide pentapeptide murein units (uncrosslinked, middle of chain) -> 2 D-Alanine + Three disacharide linked murein units (pentapeptide crosslinked tetrapeptide (A2pm->D-ala) tetrapeptide corsslinked tetrapeptide (A2pm->D-ala)) (middle of chain)  (periplasm)
   Genes: WP_012072446.1 or WP_012072450.1 or WP_012073663.1 or WP_041834751.1

12. Murein D,D-carboxypeptidase (murein5px4px4p) (periplasm), EC 3.4.16.4
   H2O + Three disacharide linked murein units (pentapeptide crosslinked tetrapeptide (A2pm->D-ala) tetrapeptide corsslinked tetrapeptide (A2pm->D-ala)) (middle of chain) -> D-Alanine + Three disacharide linked murein units (tetrapeptide crosslinked tetrapeptide (A2pm->D-ala) & tetrapeptide corsslinked tetrapeptide (A2pm->D-ala)) (middle of chain)  (periplasm)
   Genes: WP_012072453.1 or WP_012073192.1

Genes: WP_012072446.1, WP_012072450.1, WP_012073663.1, WP_041834751.1, WP_012072453.1, WP_012073192.1, WP_012073288.1, WP_083757688.1, WP_041834678.1

Subsystem: Murein Biosynthesis